Entner-Doudoroff pathway in Cohaesibacter ES.047

Genome GCF_900215505.1 (Alphaproteobacteria); 1 of 1 orthologous groups present.

- Eda, 2-keto-3-deoxy-6-phosphogluconate aldolase (COG0800; EC 4.1.2.14): CPH65_RS00605 (WP_096171669.1, 217 aa), CPH65_RS06180 (WP_157747535.1, 139 aa), CPH65_RS17525 (WP_096175054.1, 207 aa)
